Pathway: Butanoate metabolism - Atopobium sp. oral taxon 416
KEGG pathway atb00650
Organism: Atopobium sp. oral taxon 416 (Prokaryotes > Bacteria > Actinomycetota > Atopobium)
Genes are placed on KEGG's reference pathway by orthology. The organism may not use every step.
Class: Metabolism > Carbohydrate metabolism

Reactions:
  Pyruvate => Acetyl-CoA. Acetyl-CoA + Formate <=> CoA + Pyruvate (R00212, EC 2.3.1.54). Catalysed by formate C-acetyltransferase: pflB (J4859_05355).
  Pyruvate => (S)-2-Acetolactate. (S)-2-Acetolactate + CO2 <=> 2 Pyruvate (R00226, EC 2.2.1.6). Catalysed by acetolactate synthase I/II/III large subunit: ilvB (J4859_13230).
  Pyruvate => Acetyl-CoA. 2 Reduced ferredoxin + Acetyl-CoA + CO2 + 2 H+ <=> 2 Oxidized ferredoxin + Pyruvate + CoA (R01196, EC 1.2.7.1). Catalysed by pyruvate-ferredoxin/flavodoxin oxidoreductase: nifJ (J4859_05260).
  Butanal => Butanoyl-CoA. Butanal + CoA + NAD+ <=> Butanoyl-CoA + NADH + H+ (R01172, EC 1.2.1.10). Catalysed by acetaldehyde dehydrogenase / alcohol dehydrogenase: adhE (J4859_07845).
  (S)-3-Hydroxybutanoyl-CoA <=> Acetoacetyl-CoA. (S)-3-Hydroxybutanoyl-CoA + NADP+ <=> Acetoacetyl-CoA + NADPH + H+ (R01976, EC 1.1.1.157). Catalysed by 3-hydroxybutyryl-CoA dehydrogenase: J4859_06945.
